Coenzyme metabolism > iron-sulfur cluster assembly machinery
Citrus clementina, MapMan bin assignment (PLAZA 5.0)

Identifier: 7.11
Parent bin: Coenzyme metabolism
Child terms with annotated genes: Coenzyme metabolism > iron-sulfur cluster assembly machinery > plastidial SUF system (15); Coenzyme metabolism > iron-sulfur cluster assembly machinery > mitochondrial ISC system (19); Coenzyme metabolism > iron-sulfur cluster assembly machinery > cytosolic CIA system (9); Coenzyme metabolism > iron-sulfur cluster assembly machinery > plastid-to-cytosol iron-sulfur cluster transfer (1)

Coenzyme metabolism > iron-sulfur cluster assembly machinery > plastidial SUF system (15):
LOC18055773, LOC18041699, LOC18049948, LOC18054369, LOC18040147, LOC18045183, LOC18055991, LOC18037883, LOC18051124, LOC18044637, LOC18051918, LOC18051877, LOC18047709, LOC18036158, LOC18044435

Coenzyme metabolism > iron-sulfur cluster assembly machinery > mitochondrial ISC system (19):
- Ciclev10003949m.g
- Ciclev10010355m.g
- LOC18033799 (FAD-linked sulfhydryl oxidase ERV1)
- LOC18035181 (heat shock 70 kDa protein, mitochondrial)
- LOC18036330 (cysteine desulfurase, mitochondrial)
- LOC18039104 (iron-sulfur cluster co-chaperone protein HscB, mitochondrial)
- LOC18039155 (iron-sulfur assembly protein IscA-like 1, mitochondrial)
- LOC18040406 (ABC transporter B family member 25, mitochondrial)
- LOC18042331 (heat shock 70 kDa protein, mitochondrial)
- LOC18044927 (nifU-like protein 4, mitochondrial)
- LOC18045970 (iron-sulfur cluster assembly protein 1)
- LOC18046413 (2Fe-2S ferredoxin)
- LOC18046738 (LYR motif-containing protein 4)
- LOC18046931 (putative transferase At4g12130, mitochondrial)
- LOC18047618 (iron-sulfur cluster assembly protein 1)
- LOC18047650 (iron-sulfur protein NUBPL)
- LOC18051311 (iron-sulfur assembly protein IscA-like 1, mitochondrial)
- LOC18053198 (frataxin, mitochondrial)
- LOC18055781 (NADPH:adrenodoxin oxidoreductase, mitochondrial)

Coenzyme metabolism > iron-sulfur cluster assembly machinery > cytosolic CIA system (9):
LOC18035719 LOC18035969 LOC18037028 LOC18039533 LOC18042758 LOC18042901 LOC18044083 LOC18050622 LOC18053586

Coenzyme metabolism > iron-sulfur cluster assembly machinery > plastid-to-cytosol iron-sulfur cluster transfer (1):
- LOC18031773 (CDGSH iron-sulfur domain-containing protein NEET)
